superpathway of thiamine diphosphate biosynthesis III (eukaryotes)

Organism: Oryza barthii
Source: ObarthiiCyc enzyme list, placed on PMN pathways by enzyme name (computationally predicted pathway/genome database)

Identifier: THISYNARA-PWY
Synonyms: vitamin B1 biosynthesis IV (eukaryotes); thiamine diphosphate biosynthesis (plants)
Pathway class: Thiamine Biosynthesis
Sub-pathways: thiamine diphosphate biosynthesis IV (eukaryotes); 4-amino-2-methyl-5-diphosphomethylpyrimidine biosynthesis
Evidence in the reference record: computational

Summary (from the reference record of this pathway):
General Background Thiamine diphosphate, also known as vitamin B1, is known to play a fundamental role in energy metabolism. It is an essential cofactor for a variety of enzymes such as transketolase, pyruvate dehydrogenase, pyruvate decarboxylase, and α-ketoglutarate dehydrogenase [PMID 15326535]. Its discovery followed from the original early research on the anti-beriberi factor found in rice bran. Beriberi, a neurological disease, was particularly prevalent in Asia, where the refining of rice resulted in the removal of the thiamine-containing husk. Thiamine is synthesized de novo by microorganisms, plants and some lower eukaryotes (e.g. Plasmodium), but not by higher eukaryotes, which must obtain it through their diet. About This Pathway The thiamine biosynthesis pathway illustrated here has been most extensively studied in the yeast Saccharomyces cerevisiae and the plant Arabidopsis thaliana col. Thiamine phosphate is formed by the coupling of two moieties, the pyrimidine 4-amino-2-methyl-5-(diphosphomethyl)pyrimidine and the thiazole 4-methyl-5-(2-phosphooxyethyl)thiazole, which are produced by two different pathways. In eukaryotes thiamine phosphate is first dephosphorylated intothiamine, which is diphosphorylated to thiamine diphosphate, the activive form of thiamine. The occurrence of thiamine triphosphate in plants has also been demonstrated; however the physiological function of that compound remains to be shown [PMID 12943234]. While many of the enzymes involved in eukaryotic thiamine biosynthesis have been identified, most of the enzymes have not been extensively characterized at a biochemical level. Moreover, several steps in the pathway require further clarification. For example, the source of the sulfur in thiazole has not been identified, and the gene encoding the putative TMP phosphatase has not been discovered. The subcellular compartmentalization of thiamine biosynthesis is also a subject of on-going investigation. The Arabidopsis proteins TH1, ThiC, and TH1 all localize to the chloroplasts [PMID 18048325, 18332905, 17174261, 11575719], but THI1 can also localize to the mitochondria [PMID 11575719]. The downstream TPK1 and TPK2 enzymes are both cytosolic in Arabidopsis [PMID 17611796], suggesting that intermediates in the vitamin B1 biosynthesis pathway may need to be transported out of organelles for thiamine diphosphate synthesis to be completed. In addition, because TPP is used as a cofactor for enzymes present in different organelles, TPP transporters likely exist as well [PMID 17611796].

Steps:
[4-amino-2-methyl-5-diphosphomethylpyrimidine biosynthesis]
1. S-adenosyl-L-methionine + 5-amino-1-(5-phospho-β-D-ribosyl)imidazole => 4-amino-2-methyl-5-(phosphooxymethyl)pyrimidine + 5'-deoxyadenosine + L-methionine + formate + carbon monoxide + 3 H+ (EC 4.1.99.17; PYRIMSYN1-RXN)
   enzyme: phosphomethylpyrimidine synthase, encoded by OBART03G29560
2. 4-amino-2-methyl-5-(phosphooxymethyl)pyrimidine + ATP => 4-amino-2-methyl-5-(diphosphooxymethyl)pyrimidine + ADP (EC 2.7.4.7; PYRIMSYN3-RXN)
   no enzyme is linked to this step in the database
[thiazole biosynthesis III]
3. glycine + a [protein]-L-cysteine + NAD+ => 2-carboxylate-4-methyl-5-beta-(ethyl adenosine 5-diphosphate) thiazole + nicotinamide + a [protein]-2-aminoprop-2-enoate + 3 H2O + 2 H+ (EC 2.4.2.60; RXNQT-4300)
4. 2-carboxylate-4-methyl-5-beta-(ethyl adenosine 5-diphosphate) thiazole + H2O => AMP + 4-methyl-5-(2-phosphooxyethyl)thiazole + CO2 + H+ (RXNQT-4301)
[thiamine diphosphate biosynthesis IV (eukaryotes)]
5. 4-methyl-5-(2-phosphooxyethyl)thiazole + 4-amino-2-methyl-5-(diphosphooxymethyl)pyrimidine + H+ => thiamine phosphate + diphosphate (EC 2.5.1.3; THI-P-SYN-RXN)
   enzyme: thiamine phosphate synthase, encoded by OBART06G22210, OBART03G24890, OBART12G05250, OBART01G35650, OBART02G06580
6. thiamine phosphate + H2O => thiamine + phosphate (EC 3.1.3.100; RXNQT-4191)
   no enzyme is linked to this step in the database
7. thiamine + ATP => H+ + thiamine diphosphate + AMP (EC 2.7.6.2; THIAMIN-PYROPHOSPHOKINASE-RXN)
   enzyme: thiamine pyrophosphokinase, encoded by OBART09G05310, OBART01G15060, OBART05G13750, OBART01G42840

Genes (10): OBART03G29560, OBART06G22210, OBART03G24890, OBART12G05250, OBART01G35650, OBART02G06580, OBART09G05310, OBART01G15060, OBART05G13750, OBART01G42840
